NAD(+) biosynthesis in Rhodoplanes serenus

Class: Cofactor biosynthesis. Proteins placed by automatic annotation (unreviewed entries).

Sub-pathway: iminoaspartate from L-aspartate (dehydrogenase route)
Step 1 of 1: aspartate dehydrogenase (EC 1.4.1.21). Genes: nadX (RHODGE_RHODGE_00423, A0A3S4AY82)
  L-aspartate + NADP(+) + H2O = oxaloacetate + NH4(+) + NADPH + H(+) [RHEA:11784]
  L-aspartate + NAD(+) + H2O = oxaloacetate + NH4(+) + NADH + H(+) [RHEA:11788]

Sub-pathway: iminoaspartate from L-aspartate (oxidase route)
Step 1 of 1: L-aspartate oxidase (EC 1.4.3.16). Genes: nadB (RHODGE_RHODGE_03141, A0A447CVX2)
  L-aspartate + O2 = iminosuccinate + H2O2 [RHEA:25876]

Sub-pathway: nicotinate D-ribonucleotide from nicotinate
Step 1 of 1: nicotinate phosphoribosyltransferase (EC 6.3.4.21). Genes: pncB2 (RHODGE_RHODGE_04802, A0A3S4FD95)
  5-phospho-alpha-D-ribose 1-diphosphate + nicotinate + ATP + H2O = nicotinate beta-D-ribonucleotide + ADP + phosphate + diphosphate [RHEA:36163]

Sub-pathway: nicotinate D-ribonucleotide from quinolinate
Step 1 of 1: nicotinate-nucleotide diphosphorylase (carboxylating) (EC 2.4.2.19). Genes: nadC_1 (RHODGE_RHODGE_01668, A0A447CTF7)
  nicotinate beta-D-ribonucleotide + CO2 + diphosphate = quinolinate + 5-phospho-alpha-D-ribose 1-diphosphate + 2 H(+) [RHEA:12733]

Sub-pathway: deamido-NAD(+) from nicotinate D-ribonucleotide
Step 1 of 1: nicotinate-nucleotide adenylyltransferase (EC 2.7.7.18). Genes: nadD (RHODGE_RHODGE_01779, A0A3S4B0D4)
  nicotinate beta-D-ribonucleotide + ATP + H(+) = deamido-NAD(+) + diphosphate [RHEA:22860]

Sub-pathway: NAD(+) from deamido-NAD(+) (L-Gln route)
Step 1 of 1: NAD(+) synthase (glutamine-hydrolyzing) (EC 6.3.5.1). Genes: nadE (RHODGE_RHODGE_03968, A0A3S5CYM6)
  deamido-NAD(+) + L-glutamine + ATP + H2O = L-glutamate + AMP + diphosphate + NAD(+) + H(+) [RHEA:24384]

Not placed at a step:
Other members. Genes: nadA (RHODGE_RHODGE_03142, A0A3S4B1Q4)
